Ppfia3
Organism: Mus musculus (translated from human by orthology)
Identifier: P60469
Protein name: Liprin-alpha-3

Regulation collected from pathway and interaction resources:
- Binding partners, no direction known: Erc2 [HPRD, Lit-BM-17; PMID 12923177]; Git1 [HPRD, Lit-BM-17; PMID 12923177]; Pik3r1 [DOMINO, SPIKE; PMID 17474147]; Ppfia1 [HPRD, SPIKE; PMID 9624153, 16713569]